# KEGG_SERINE/THREONINE-PROTEIN_KINASE_PRP4

Organism: Populus trichocarpa
Source: PlantGSEA

serine/threonine-protein kinase PRP4

Genes (2):
Potri.008G119100, Potri.010G126900
